DNA replication in Eurystomus gularis

Class: Genetic information processing. Proteins placed by automatic annotation (unreviewed entries).

Member: ribonucleoside-diphosphate reductase (EC 1.17.4.1). Genes: Rrm1 (EURGUL_R11757, A0A7L4CYW2)
  a 2'-deoxyribonucleoside 5'-diphosphate + [thioredoxin]-disulfide + H2O = a ribonucleoside 5'-diphosphate + [thioredoxin]-dithiol [RHEA:23252]
